# Amino acid metabolism > degradation > aromatic amino acid > tyrosine > fumarylacetoacetate hydrolase (FAH)

Organism: Miscanthus sinensis
Source: MapMan bin assignment (PLAZA 5.0)

Genes assigned to this bin (2):
- Misin07G077700
- Misin08G098400

Identifier: 4.2.8.4.4
Parent bin: Amino acid metabolism > degradation > aromatic amino acid > tyrosine
